A KEGG organism pathway
Organism: Corynebacterium ammoniagenes (Prokaryotes > Bacteria > Actinomycetota > Corynebacterium)
Projected from a reference pathway through KEGG orthologs, so not all of it need apply to this organism.

Reactions
  3-Hydroxyanthranilate => Cinnavalininate. 2 3-Hydroxyanthranilate + 4 Oxygen <=> Cinnavalininate + 2 Superoxide + 2 Hydrogen peroxide + 2 H+ (R02670, EC 1.11.1.6). Catalysed by catalase: CAMM_01410.
  Indole-3-acetaldehyde => Indole-3-acetate. Indole-3-acetaldehyde + NAD+ + H2O <=> Indole-3-acetate + NADH + H+ (R02678, EC 1.2.1.3). Catalysed by aldehyde dehydrogenase (NAD+): CAMM_02885.
  (Indol-3-yl)acetamide => Indole-3-acetate. (Indol-3-yl)acetamide + H2O <=> Indole-3-acetate + Ammonia (R03096, EC 3.5.1.4). Catalysed by amidase: CAMM_11980, CAMM_12065.
  2-Oxoadipate => Glutaryl-CoA. 2-Oxoadipate + CoA + NAD+ <=> Glutaryl-CoA + CO2 + NADH + H+ (R01933, EC 1.2.1.-). Catalysed by dihydrolipoyl dehydrogenase: CAMM_01825.
  Glutaryl-CoA => Crotonoyl-CoA. Glutaryl-CoA + Electron-transferring flavoprotein <=> Crotonoyl-CoA + Reduced electron-transferring flavoprotein + CO2 (R02488, EC 1.3.8.6). Catalysed by glutaryl-CoA dehydrogenase: CAMM_03845.
  Crotonoyl-CoA => (S)-3-Hydroxybutanoyl-CoA. (S)-3-Hydroxybutanoyl-CoA <=> Crotonoyl-CoA + H2O (R03026, EC 4.2.1.17). Catalysed by enoyl-CoA hydratase: CAMM_03825.
  Acetoacetyl-CoA => Acetyl-CoA. 2 Acetyl-CoA <=> CoA + Acetoacetyl-CoA (R00238, EC 2.3.1.9). Catalysed by acetyl-CoA C-acetyltransferase: CAMM_03815, CAMM_12470.
  5-Hydroxyindoleacetaldehyde => 5-Hydroxyindoleacetate. 5-Hydroxyindoleacetaldehyde + NAD+ + H2O <=> 5-Hydroxyindoleacetate + H+ + NADH (R04903, EC 1.2.1.3). Catalysed by aldehyde dehydrogenase (NAD+): CAMM_02885.

This pathway is Tryptophan metabolism - Corynebacterium ammoniagenes.
KEGG pathway camg00380
Class: Metabolism > Amino acid metabolism
